Organism: Lentibacillus persicus. Proteins placed by automatic annotation (unreviewed entries).

Sub-pathway: phenylpyruvate from prephenate
Step 1 of 1: prephenate dehydratase (EC 4.2.1.51). Genes: pheA (SAMN05216238_102269, A0A1I1TH10)
  prephenate + H(+) = 3-phenylpyruvate + CO2 + H2O [RHEA:21648]

Pathway: L-phenylalanine biosynthesis (amino-acid biosynthesis) in Lentibacillus persicus.
